EMBL GEMs Bartonella alsatica IBS 382: Transport, extracellular
Organism: Bartonella alsatica IBS 382
19 reactions and 11 genes.
The model file names no subsystems; reactions are grouped by the subsystem or pathway that their identifiers have in BiGG, VMH, KEGG or MetaCyc, so a group may be only a fragment of its pathway.

- Acetaldehyde [extracellular space] <-> Acetaldehyde [cytosol]. Acetaldehyde reversible transport, spontaneous (no gene).
- 2-Oxoglutarate [extracellular space] + H+ [extracellular space] <-> 2-Oxoglutarate [cytosol] + H+ [cytosol]. 2 oxoglutarate reversible transport via symport, encoded by WP_005864951.1.
- L-Alanine [extracellular space] + H+ [extracellular space] <-> L-Alanine [cytosol] + H+ [cytosol]. L alanine reversible transport via proton symport, encoded by WP_005864973.1.
- Benzoate [extracellular space] <-> Benzoate [cytosol]. Benzoate transport (diffusion), spontaneous (no gene).
- Choline [extracellular space] + H+ [extracellular space] <-> Choline [cytosol] + H+ [cytosol]. Choline transport via proton symport, no gene assigned.
- CO2 [extracellular space] <-> CO2 [cytosol]. CO2 transporter via diffusion, spontaneous (no gene).
- Ethanolamine [extracellular space] <-> Ethanolamine [cytosol]. Ethanolamine transport via diffusion  extracellular, no gene assigned.
- Glycolate [extracellular space] + H+ [extracellular space] <-> Glycolate [cytosol] + H+ [cytosol]. Glycolate transport via proton symport, reversible, no gene assigned.
- Glycine [extracellular space] + H+ [extracellular space] <-> Glycine [cytosol] + H+ [cytosol]. Glycine reversible transport via proton symport, encoded by WP_005864973.1.
- H2O [extracellular space] <-> H2O [cytosol]. H2O transport via diffusion, spontaneous (no gene).
- Hydrogen sulfide [extracellular space] <-> Hydrogen sulfide [cytosol]. H2St, spontaneous (no gene).
- H+ [extracellular space] + Potassium [extracellular space] -> H+ [cytosol] + Potassium [cytosol]. Potassium reversible transport  via proton symport, encoded by WP_005864839.1.
- Sodium [cytosol] + H+ [extracellular space] -> H+ [cytosol] + Sodium [extracellular space]. Sodium proton antiporter  HNA is 11, encoded by WP_005865924.1 or WP_005866544.1 or WP_005866548.1 or WP_005866550.1 or WP_005866551.1.
- Ammonium [extracellular space] <-> Ammonium [cytosol]. Ammonia reversible transport, spontaneous (no gene).
- O2 [extracellular space] <-> O2 [cytosol]. O2 transport  diffusion, spontaneous (no gene).
- H+ [extracellular space] + L-Proline [extracellular space] <-> H+ [cytosol] + L-Proline [cytosol]. L proline reversible transport via proton symport, encoded by WP_005866028.1.
- 2 Sodium [extracellular space] + Sulfate [extracellular space] -> 2 Sodium [cytosol] + Sulfate [cytosol]. SO4t4 2, encoded by WP_040296458.1.
- Spermidine [cytosol] + H+ [extracellular space] -> H+ [cytosol] + Spermidine [extracellular space]. Spermidine transport out via proton antiport, encoded by WP_005864855.1.
- H+ [extracellular space] + Succinate [extracellular space] <-> H+ [cytosol] + Succinate [cytosol]. Succinate transport via proton symport, no gene assigned.

Genes: WP_005864951.1, WP_005864973.1, WP_005864839.1, WP_005865924.1, WP_005866544.1, WP_005866548.1, WP_005866550.1, WP_005866551.1, WP_005866028.1, WP_040296458.1, WP_005864855.1